# Glycerophospholipid metabolism - Mandrillus leucophaeus (drill)
KEGG pathway mleu00564
Organism: Mandrillus leucophaeus (drill) (Eukaryotes > Animals > Mammals > Primates)
Genes are placed on KEGG's reference pathway by orthology. The organism may not use every step.
Class: Metabolism > Lipid metabolism

Phosphatidylcholine (PC) biosynthesis, choline => PC (module M00090, complete in this genome)
1. Choline => Choline phosphate. ATP + Choline <=> ADP + Choline phosphate (R01021, EC 2.7.1.32). Catalysed by choline/ethanolamine kinase: CHKB (105543592), CHKA (105544520).
2. Choline phosphate => CDP-choline. CTP + Choline phosphate <=> Diphosphate + CDP-choline (R01890, EC 2.7.7.15). Catalysed by choline-phosphate cytidylyltransferase: PCYT1A (105538767), PCYT1B (105545188).
3. CDP-choline => Phosphatidylcholine. CDP-choline + 1,2-Diacyl-sn-glycerol <=> CMP + Phosphatidylcholine (R01321, EC 2.7.8.2). Catalysed by diacylglycerol cholinephosphotransferase: CHPT1 (105534469); choline/ethanolamine phosphotransferase: CEPT1 (105554297).

Phosphatidylcholine (PC) biosynthesis, PE => PC (module M00091, complete in this genome)
1. Phosphatidylethanolamine => Phosphatidyl-N-methylethanolamine. S-Adenosyl-L-methionine + Phosphatidylethanolamine <=> S-Adenosyl-L-homocysteine + Phosphatidyl-N-methylethanolamine (R02056, EC 2.1.1.17). Catalysed by phosphatidylethanolamine/phosphatidyl-N-methylethanolamine N-methyltransferase: PEMT (105536006).
2. Phosphatidyl-N-methylethanolamine => Phosphatidyl-N-dimethylethanolamine. S-Adenosyl-L-methionine + Phosphatidyl-N-methylethanolamine <=> S-Adenosyl-L-homocysteine + Phosphatidyl-N-dimethylethanolamine (R03424, EC 2.1.1.71). Catalysed by phosphatidylethanolamine/phosphatidyl-N-methylethanolamine N-methyltransferase: PEMT.
3. Phosphatidyl-N-dimethylethanolamine => Phosphatidylcholine. S-Adenosyl-L-methionine + Phosphatidyl-N-dimethylethanolamine <=> S-Adenosyl-L-homocysteine + Phosphatidylcholine (R01320, EC 2.1.1.71). Catalysed by phosphatidylethanolamine/phosphatidyl-N-methylethanolamine N-methyltransferase: PEMT.

Phosphatidylethanolamine (PE) biosynthesis, ethanolamine => PE (module M00092, complete in this genome)
1. Ethanolamine => Ethanolamine phosphate. ATP + Ethanolamine <=> ADP + Ethanolamine phosphate (R01468, EC 2.7.1.82). Catalysed by ethanolamine kinase: ETNK1 (105535619), ETNK2 (105547063); choline/ethanolamine kinase: CHKB, CHKA.
2. Ethanolamine phosphate => CDP-ethanolamine. CTP + Ethanolamine phosphate <=> Diphosphate + CDP-ethanolamine (R02038, EC 2.7.7.14). Catalysed by ethanolamine-phosphate cytidylyltransferase: PCYT2 (105551063).
3. CDP-ethanolamine => Phosphatidylethanolamine. CDP-ethanolamine + 1,2-Diacyl-sn-glycerol <=> CMP + Phosphatidylethanolamine (R02057, EC 2.7.8.1). Catalysed by ethanolaminephosphotransferase: SELENOI (105534007); choline/ethanolamine phosphotransferase: CEPT1.

Phosphatidylethanolamine (PE) biosynthesis, PA => PS => PE (module M00093, partly present)
1. Phosphatidate => CDP-diacylglycerol. CTP + Phosphatidate <=> Diphosphate + CDP-diacylglycerol (R01799, EC 2.7.7.41). Catalysed by phosphatidate cytidylyltransferase: CDS2 (105536057), CDS1 (105543491).
2. CDP-diacylglycerol => Phosphatidylserine. Reaction R01800. No gene is listed for this step.
3. Phosphatidylserine => Phosphatidylethanolamine. Phosphatidylserine <=> Phosphatidylethanolamine + CO2 (R02055, EC 4.1.1.65). Catalysed by phosphatidylserine decarboxylase: PISD (105538957).

Further reactions
- Choline => Acetylcholine. Acetyl-CoA + Choline <=> CoA + Acetylcholine (R01023, EC 2.3.1.6). Catalysed by choline O-acetyltransferase: CHAT (105547378).
- Acetylcholine => Choline. Acetylcholine + H2O <=> Choline + Acetate (R01026, EC 3.1.1.7). Catalysed by acetylcholinesterase: ACHE (105543662).
- Choline phosphate => Choline. Choline phosphate + H2O <=> Choline + Orthophosphate (R06871, EC 3.1.3.75). Catalysed by phosphoethanolamine/phosphocholine phosphatase: 105553338.
- Phosphatidylcholine => Phosphatidate. Phosphatidylcholine + H2O <=> Phosphatidate + Choline (R01310, EC 3.1.4.4). Catalysed by phospholipase D1/2: PLD2 (105539968), PLD1 (105552590); phospholipase D3/4: PLD4 (105541758), PLD3 (105542342).
- Phosphatidate => 1,2-Diacyl-sn-glycerol. Phosphatidate + H2O <=> 1,2-Diacyl-sn-glycerol + Orthophosphate (R02239, EC 3.1.3.4). Catalysed by phospholipid phosphatase: PLPP3 (105534909), PLPP2 (105548827), PLPP1 (105551500); phosphatidate phosphatase LPIN: LPIN1 (105528510), LPIN3 (105535765), LPIN2 (105551174); diacylglycerol diphosphate phosphatase / phosphatidate phosphatase: PLPP5 (105548973), PLPP4 (105554554).
- 1,2-Diacyl-sn-glycerol => Phosphatidate. ATP + 1,2-Diacyl-sn-glycerol <=> ADP + Phosphatidate (R02240, EC 2.7.1.107). Catalysed by diacylglycerol kinase (ATP): DGKA (105531945), DGKQ (105532698), DGKH (105535520), DGKE (105539110), DGKD (105539811), DGKG (105541048), DGKB (105542423), DGKK (105547682), DGKI (105550537), DGKZ (105554798).
- Phosphatidylcholine => 1-Acyl-sn-glycero-3-phosphocholine. Phosphatidylcholine + H2O <=> 1-Acyl-sn-glycero-3-phosphocholine + Fatty acid (R01315, EC 3.1.1.4). Catalysed by secretory phospholipase A2: PLA2G1B (105527928), PLA2G2C (105532240), PLA2G2F (105532241), PLA2G2D (105532242), PLA2G5 (105532243), PLA2G2A (105532244), PLA2G12A (105532392), PLA2G3 (105538966), PLA2G10 (105542221), PLA2G2E (105544570), PLA2G12B (105547487); phospholipase B1, membrane-associated: PLB1 (105534056); cytosolic phospholipase A2: PLA2G4C (105532066), PLA2G4F (105546148), PLA2G4D (105546149), PLA2G4E (105546150), PLA2G4B (105546154), PLA2G4A (105553185); calcium-independent phospholipase A2: PLA2G6 (105538881); HRAS-like suppressor 3: PLAAT3 (105549074), PLAAT2 (105549076).
- 1-Acyl-sn-glycero-3-phosphocholine => Phosphatidylcholine. Acyl-CoA + 1-Acyl-sn-glycero-3-phosphocholine <=> CoA + Phosphatidylcholine (R01318, EC 2.3.1.23). Catalysed by lysophosphatidylcholine acyltransferase / lyso-PAF acetyltransferase: LPCAT2 (105533443), 105534731; lysophospholipid acyltransferase: LPCAT4 (105546030); lysophospholipid acyltransferase 5: LPCAT3 (105541813).
- Phosphatidylcholine => 2-Acyl-sn-glycero-3-phosphocholine. Phosphatidylcholine + H2O <=> 2-Acyl-sn-glycero-3-phosphocholine + Fatty acid (R01316, EC 3.1.1.32). Catalysed by HRAS-like suppressor 3: PLAAT3, PLAAT2.
- Phosphatidylcholine => 1-Acyl-sn-glycero-3-phosphocholine. Phosphatidylcholine + Sterol <=> 1-Acyl-sn-glycero-3-phosphocholine + Steryl ester (R02114, EC 2.3.1.43). Catalysed by lecithin-cholesterol acyltransferase: LCAT (105551486).
- 1-Acyl-sn-glycero-3-phosphocholine => sn-Glycero-3-phosphocholine. 1-Acyl-sn-glycero-3-phosphocholine + H2O <=> sn-Glycero-3-phosphocholine + Fatty acid (R02746, EC 3.1.1.5). Catalysed by lysophospholipase I: 105550568, LYPLA1 (105552432); lysophospholipase III: PLA2G15 (105552356); phospholipase B1, membrane-associated: PLB1; lysophospholipid hydrolase: PNPLA6 (105541154), PNPLA7 (105543298).
- sn-Glycero-3-phosphocholine => sn-Glycerol 3-phosphate + Choline. sn-Glycero-3-phosphocholine + H2O <=> Choline + sn-Glycerol 3-phosphate (R01030, EC 3.1.4.2). Catalysed by glycerophosphocholine phosphodiesterase GPCPD1: GPCPD1 (105536116); glycerophosphocholine phosphodiesterase: GDPD5 (105555213).
- sn-Glycerol 3-phosphate <=> Glycerone phosphate. sn-Glycerol 3-phosphate + NAD+ <=> Glycerone phosphate + NADH + H+ (R00842, EC 1.1.1.8). Catalysed by glycerol-3-phosphate dehydrogenase (NAD+): GPD1 (105527974), GPD1L (105543454).
- Glycerone phosphate => Acylglycerone phosphate. Acyl-CoA + Glycerone phosphate <=> CoA + Acylglycerone phosphate (R01013, EC 2.3.1.42). Catalysed by glyceronephosphate O-acyltransferase: GNPAT (105528798).
- 1-Acyl-sn-glycerol 3-phosphate => Phosphatidate. Phosphatidate + CoA <=> 1-Acyl-sn-glycerol 3-phosphate + Acyl-CoA (R02241, EC 2.3.1.51). Catalysed by lysophosphatidate acyltransferase: AGPAT1 (105531509), AGPAT2 (105543254); lysocardiolipin and lysophospholipid acyltransferase: LCLAT1 (105533944); lysophospholipid acyltransferase 1/2: MBOAT2 (105528540), MBOAT1 (105552483); lysophosphatidic acid acyltransferase / lysophosphatidylinositol acyltransferase: AGPAT4 (105534356), AGPAT3 (105555545); lysophosphatidiate acyltransferase: AGPAT5 (105550705).
- sn-Glycerol 3-phosphate <=> Glycerone phosphate. sn-Glycerol 3-phosphate + FAD <=> Glycerone phosphate + FADH2 (R00848, EC 1.1.5.3). Catalysed by glycerol-3-phosphate dehydrogenase: GPD2 (105548063).
- sn-Glycerol 3-phosphate => 1-Acyl-sn-glycerol 3-phosphate. sn-Glycerol 3-phosphate + Acyl-CoA <=> 1-Acyl-sn-glycerol 3-phosphate + CoA (R00851, EC 2.3.1.15). Catalysed by glycerol-3-phosphate O-acyltransferase 1/2: GPAM (105530151), GPAT2 (105531710); glycerol-3-phosphate O-acyltransferase 3/4: GPAT3 (105543481), GPAT4 (105554924).
- CDP-glycerol => sn-Glycerol 3-phosphate. CDP-glycerol + H2O <=> CMP + sn-Glycerol 3-phosphate (R00855, EC 3.6.1.16). Catalysed by manganese-dependent ADP-ribose/CDP-alcohol diphosphatase: ADPRM (105534449).
- Phosphatidylcholine => Phosphatidylserine. Phosphatidylcholine + L-Serine <=> Phosphatidylserine + Choline (R07377). Catalysed by phosphatidylserine synthase 1: PTDSS1 (105538732).
- Phosphatidylserine => 2-Acyl-sn-glycero-3-phosphoserine. Phosphatidylserine + H2O <=> 2-Acyl-sn-glycero-3-phosphoserine + Fatty acid (R04034, EC 3.1.1.111, 3.1.1.32). Catalysed by phosphatidylserine sn-1 acylhydrolase: PLA1A (105544621); HRAS-like suppressor 3: PLAAT3, PLAAT2.
- 2-Acyl-sn-glycero-3-phosphocholine => sn-Glycero-3-phosphocholine. 2-Acyl-sn-glycero-3-phosphocholine + H2O <=> sn-Glycero-3-phosphocholine + Fatty acid (R02747, EC 3.1.1.5). Catalysed by lysophospholipase II: LYPLA2 (105538091); phospholipase B1, membrane-associated: PLB1; lysophospholipid hydrolase: PNPLA6, PNPLA7.
- Phosphatidylethanolamine => Phosphatidate. Phosphatidylethanolamine + H2O <=> Ethanolamine + Phosphatidate (R02051, EC 3.1.4.4). Catalysed by phospholipase D1/2: PLD2, PLD1; phospholipase D3/4: PLD4, PLD3.
- Phosphatidylethanolamine => Ethanolamine phosphate + 1,2-Diacyl-sn-glycerol. Phosphatidylethanolamine + H2O <=> 1,2-Diacyl-sn-glycerol + Ethanolamine phosphate (R02052, EC 3.1.4.62). Catalysed by sphingomyelin synthase / ceramide phosphoethanolamine synthase / phosphatidylethanolamine phospholipase C: SGMS2 (105546572), SGMS1 (105546952); ceramide phosphoethanolamine synthase / phosphatidylethanolamine phospholipase C: SAMD8 (105543852).
- Ethanolamine phosphate => Acetaldehyde. Ethanolamine phosphate + H2O <=> Acetaldehyde + Ammonia + Orthophosphate (R00748, EC 4.2.3.2). Catalysed by ethanolamine-phosphate phospho-lyase: ETNPPL (105546581).
- Ethanolamine phosphate => Ethanolamine. Ethanolamine phosphate + H2O <=> Ethanolamine + Orthophosphate (R06870, EC 3.1.3.75). Catalysed by phosphoethanolamine/phosphocholine phosphatase: 105553338.
- Phosphatidylethanolamine => 1-Acyl-sn-glycero-3-phosphoethanolamine. Phosphatidylethanolamine + H2O <=> 1-Acyl-sn-glycero-3-phosphoethanolamine + Fatty acid (R02053, EC 3.1.1.4). Catalysed by secretory phospholipase A2: PLA2G1B, PLA2G2C, PLA2G2F, PLA2G2D, PLA2G5, PLA2G2A, PLA2G12A, PLA2G3, PLA2G10, PLA2G2E, PLA2G12B; phospholipase B1, membrane-associated: PLB1; cytosolic phospholipase A2: PLA2G4C, PLA2G4F, PLA2G4D, PLA2G4E, PLA2G4B, PLA2G4A; calcium-independent phospholipase A2: PLA2G6; HRAS-like suppressor 3: PLAAT3, PLAAT2.
- 1-Acyl-sn-glycero-3-phosphoethanolamine => sn-Glycero-3-phosphoethanolamine. 1-Acyl-sn-glycero-3-phosphoethanolamine + H2O <=> Fatty acid + sn-Glycero-3-phosphoethanolamine (R03416, EC 3.1.1.5). Catalysed by lysophospholipase I: 105550568, LYPLA1; phospholipase B1, membrane-associated: PLB1; lysophospholipid hydrolase: PNPLA6, PNPLA7.
- sn-Glycero-3-phosphoethanolamine => Ethanolamine + sn-Glycerol 3-phosphate. sn-Glycero-3-phosphoethanolamine + H2O <=> Ethanolamine + sn-Glycerol 3-phosphate (R01470, EC 3.1.4.2). Catalysed by glycerophosphocholine phosphodiesterase GPCPD1: GPCPD1; glycerophosphocholine phosphodiesterase: GDPD5.
- 1-Acyl-sn-glycero-3-phosphoethanolamine => Phosphatidylethanolamine. Phosphatidylethanolamine + CoA <=> 1-Acyl-sn-glycero-3-phosphoethanolamine + Acyl-CoA (R04480, EC 2.3.1.23). Catalysed by lysophospholipid acyltransferase: LPCAT4; lysophospholipid acyltransferase 5: LPCAT3; lysophospholipid acyltransferase 1/2: MBOAT2, MBOAT1.
- Phosphatidylethanolamine => 2-Acyl-sn-glycero-3-phosphoethanolamine. Phosphatidylethanolamine + H2O <=> 2-Acyl-sn-glycero-3-phosphoethanolamine + Fatty acid (R02054, EC 3.1.1.32). Catalysed by HRAS-like suppressor 3: PLAAT3, PLAAT2.
- 2-Acyl-sn-glycero-3-phosphoethanolamine => sn-Glycero-3-phosphoethanolamine. 2-Acyl-sn-glycero-3-phosphoethanolamine + H2O <=> Fatty acid + sn-Glycero-3-phosphoethanolamine (R03417, EC 3.1.1.5). Catalysed by lysophospholipase II: LYPLA2; phospholipase B1, membrane-associated: PLB1; lysophospholipid hydrolase: PNPLA6, PNPLA7.
- Phosphatidylethanolamine => Phosphatidylserine. Phosphatidylethanolamine + L-Serine <=> Phosphatidylserine + Ethanolamine (R07376, EC 2.7.8.29). Catalysed by phosphatidylserine synthase 2: PTDSS2 (105530803).
- CDP-diacylglycerol => Phosphatidylglycerophosphate. CDP-diacylglycerol + sn-Glycerol 3-phosphate <=> CMP + Phosphatidylglycerophosphate (R01801, EC 2.7.8.5). Catalysed by CDP-diacylglycerol---glycerol-3-phosphate 3-phosphatidyltransferase: PGS1 (105529575).
- CDP-diacylglycerol + Phosphatidylglycerol => Cardiolipin. Phosphatidylglycerol + CDP-diacylglycerol <=> Cardiolipin + CMP (R02030, EC 2.7.8.41). Catalysed by cardiolipin synthase (CMP-forming): CRLS1 (105530499).
- Monolysocardiolipin => Cardiolipin. Acyl-CoA + Monolysocardiolipin <=> CoA + Cardiolipin (R09037, EC 2.3.1.-). Catalysed by monolysocardiolipin acyltransferase: TAFAZZIN (105534267); lysocardiolipin and lysophospholipid acyltransferase: LCLAT1.
- CDP-diacylglycerol => 1-Phosphatidyl-D-myo-inositol. CDP-diacylglycerol + myo-Inositol <=> CMP + 1-Phosphatidyl-D-myo-inositol (R01802, EC 2.7.8.11). Catalysed by CDP-diacylglycerol--inositol 3-phosphatidyltransferase: CDIPT (105541422).
- 1-Acylglycerophosphoinositol => 1-Phosphatidyl-D-myo-inositol. Acyl-CoA + 1-Acylglycerophosphoinositol <=> CoA + 1-Phosphatidyl-D-myo-inositol (R09034, EC 2.3.1.-). Catalysed by lysocardiolipin and lysophospholipid acyltransferase: LCLAT1; lysophosphatidic acid acyltransferase / lysophosphatidylinositol acyltransferase: AGPAT4, AGPAT3.
- 1-Acyl-sn-glycero-3-phosphoserine => Phosphatidylserine. Acyl-CoA + 1-Acyl-sn-glycero-3-phosphoserine <=> CoA + Phosphatidylserine (R09035, EC 2.3.1.-). Catalysed by lysophospholipid acyltransferase: LPCAT4; lysophospholipid acyltransferase 5: LPCAT3; lysophospholipid acyltransferase 1/2: MBOAT2, MBOAT1.
- 1-Acyl-sn-glycero-3-phosphoglycerol => Phosphatidylglycerol. Acyl-CoA + 1-Acyl-sn-glycero-3-phosphoglycerol <=> CoA + Phosphatidylglycerol (R09036, EC 2.3.1.-). Catalysed by lysophosphatidylcholine acyltransferase / lyso-PAF acetyltransferase: LPCAT2, 105534731; lysophospholipid acyltransferase: LPCAT4; lysocardiolipin and lysophospholipid acyltransferase: LCLAT1; lysophosphatidylglycerol acyltransferase 1: LPGAT1 (105536396).

Modules complete in this genome
- Phosphatidylcholine (PC) biosynthesis, choline => PC (M00090)
- Phosphatidylcholine (PC) biosynthesis, PE => PC (M00091)
- Phosphatidylethanolamine (PE) biosynthesis, ethanolamine => PE (M00092)
